phosphatidylserine and phosphatidylethanolamine biosynthesis I

Organism: Cicer arietinum ICC4958
Source: Carietinum_icc4958Cyc enzyme list, placed on PMN pathways by enzyme name (computationally predicted pathway/genome database)

Reaction steps:
1. a CDP-diacylglycerol + L-serine => CMP + a phosphatidylserine + H+ (EC 2.7.8.8; PHOSPHASERSYN-RXN)
   enzyme: phosphatidylserine synthase, encoded by Ca_10618, Ca_10682
2. a phosphatidylserine + H+ => a phosphatidylethanolamine + CO2 (EC 4.1.1.65; PHOSPHASERDECARB-RXN)
   enzyme: phosphatidylserine decarboxylase, encoded by Ca_02850, Ca_29142, Ca_22633

Genes (5): Ca_10618, Ca_10682, Ca_02850, Ca_29142, Ca_22633

Identifier: PWY-5669
Pathway class: Phosphatidylethanolamine Biosynthesis; Phosphatidylserine Biosynthesis
Linked pathways: glycerone phosphate -> glycolysis I (from glucose 6-phosphate); a CDP-diacylglycerol -> CDP-diacylglycerol biosynthesis I
Evidence in the reference record: experimental

Summary (from the reference record of this pathway):
Phospholipids are the major structural components of biological membranes in plants, animals, and yeasts. In plants, phospholipids predominate extra-chloroplast membranes including the plasma membrane, mitochondria membrane, endoplasmic reticulum, and microsomal membrane, with phosphatidylcholine and phosphatidylethanolamine being the major constituents. Phospholipids are mostly synthesized in the endoplasmic reticulum membrane. Once synthesized, they are transported to other phospholipid containing membranes. There are at least three different pathways contribute to phosphatidylethanolamine biosynthesis, the decarboxylation pathway (depicted here), the phosphoethanolamine transfer pathway (phosphatidylethanolamine biosynthesis II), and the base (head group) exchange reaction (an L-1-phosphatidylethanolamine + L-serine → a 3-O-sn-phosphatidyl-L-serine + ethanolamine). The phosphoethanolamine transfer pathway (phosphatidylethanolamine biosynthesis II) is believed to be the major pathway in phosphatidylserine biosynthesis.
